# Pyrimidine metabolism - Neopusillimonas aromaticivorans
KEGG pathway narm00240
Organism: Neopusillimonas aromaticivorans (Prokaryotes > Bacteria > Betaproteobacteria > Neopusillimonas)
Genes are placed on KEGG's reference pathway by orthology. The organism may not use every step.
Only part of this genome's gene assignments is listed here.
Class: Metabolism > Nucleotide metabolism

## Pyrimidine ribonucleotide biosynthesis, UMP => UDP/UTP,CDP/CTP (module M00052, partly present)
(1) UMP <=> UDP. ATP + UMP <=> ADP + UDP (R00158, EC 2.7.4.22). Catalysed by uridylate kinase: pyrH (N7E01_17690).
(2) UDP <=> UTP. ATP + UDP <=> ADP + UTP (R00156, EC 2.7.4.6). Catalysed by nucleoside-diphosphate kinase: ndk (N7E01_00860).
(3) UTP => CTP. Reaction R00571 or R00573.
(4) CTP <=> CDP. ATP + CDP <=> ADP + CTP (R00570, EC 2.7.4.6). Catalysed by nucleoside-diphosphate kinase: ndk.

## Further reactions
L-Glutamine => Carbamoyl phosphate. 2 ATP + L-Glutamine + HCO3- + H2O <=> 2 ADP + Orthophosphate + L-Glutamate + Carbamoyl phosphate (R00575, EC 6.3.5.5). Catalysed by carbamoyl-phosphate synthase large subunit: carB (N7E01_02895).
N-Carbamoyl-L-aspartate <=> (S)-Dihydroorotate. (S)-Dihydroorotate + H2O <=> N-Carbamoyl-L-aspartate (R01993, EC 3.5.2.3). Catalysed by dihydroorotase: pyrC (N7E01_03230).
Orotate + 5-Phospho-alpha-D-ribose 1-diphosphate <=> Orotidine 5'-phosphate. Orotidine 5'-phosphate + Diphosphate <=> Orotate + 5-Phospho-alpha-D-ribose 1-diphosphate (R01870, EC 2.4.2.10). Catalysed by orotate phosphoribosyltransferase: pyrE (N7E01_04805).
dUDP <=> dUTP. ATP + dUDP <=> ADP + dUTP (R02331, EC 2.7.4.6). Catalysed by nucleoside-diphosphate kinase: ndk.
dTDP <=> dTTP. ATP + dTDP <=> ADP + dTTP (R02093, EC 2.7.4.6). Catalysed by nucleoside-diphosphate kinase: ndk.
Uracil => UMP. UMP + Diphosphate <=> Uracil + 5-Phospho-alpha-D-ribose 1-diphosphate (R00966, EC 2.4.2.9). Catalysed by uracil phosphoribosyltransferase: upp (N7E01_12180).
CMP <=> CDP. ATP + CMP <=> ADP + CDP (R00512, EC 2.7.4.25). Catalysed by CMP/dCMP kinase: cmk (N7E01_15465).
dCDP <=> dCTP. ATP + dCDP <=> ADP + dCTP (R02326, EC 2.7.4.6). Catalysed by nucleoside-diphosphate kinase: ndk.
dCMP <=> dCDP. ATP + dCMP <=> ADP + dCDP (R01665, EC 2.7.4.25). Catalysed by CMP/dCMP kinase: cmk.
2'-Deoxy-5-hydroxymethylcytidine-5'-diphosphate => 2'-Deoxy-5-hydroxymethylcytidine-5'-triphosphate. 2'-Deoxy-5-hydroxymethylcytidine-5'-diphosphate + ATP <=> 2'-Deoxy-5-hydroxymethylcytidine-5'-triphosphate + ADP (R00139, EC 2.7.4.6). Catalysed by nucleoside-diphosphate kinase: ndk.
dCTP => dUTP. dCTP + H2O <=> dUTP + Ammonia (R02325, EC 3.5.4.13). Catalysed by dCTP deaminase: dcd (N7E01_03880).
